Heme O biosynthesis in Halorientalis regularis

Class: Porphyrin-containing compound metabolism. Proteins placed by automatic annotation (unreviewed entries).

Sub-pathway: heme O from protoheme
Step 1 of 1: heme o synthase (EC 2.5.1.141). Genes: ctaB (SAMN05216218_101296, A0A1G7FQ52)
  heme b + (2E,6E)-farnesyl diphosphate + H2O = Fe(II)-heme o + diphosphate [RHEA:28070]
